Penicillin and cephalosporin biosynthesis in Pseudomonas guariconensis
Subsystem of 1288410.14 (emmamglass/ProbioticsAndWomensHealth), a genome-scale metabolic model of Pseudomonas guariconensis. It holds 3 reactions and 6 genes.
The model file names no subsystems; reactions are grouped by the subsystem or pathway that their identifiers have in BiGG, VMH, KEGG or MetaCyc, so a group may be only a fragment of its pathway.
Identifiers like glj:GKIL_2080 are KEGG genes, often of other species, which seem to stand in for this genome's matching genes.

1. Penicillin amidohydrolase (rxn06112_c), EC 3.5.1.11
   Penam + H2O <=> 6-Aminopenicillanate + Carboxylic acid  (cytosol)
   Genes: glj:GKIL_2080 or psec:CCOS191_0254 or pacr:FXN63_13295

2. N-(5-Amino-5-Carboxypentanoyl)-L-Cysteinyl-D-Valine Synthase (rxn19004_c), EC 6.3.2.26
   H2O + 3 ATP + L-Cysteine + L-Valine + L-2-Aminoadipate => ACV + 3 PPi + 3 AMP + 6 H+  (cytosol)
   Genes: amyy:YIM_39185 or psuu:Psuf_059700

3. rxn02896 (rxn02896_c), EC 5.1.1.17
   Isopenicillin N <=> Penicillin N  (cytosol)
   Genes: nmv:NITMOv2_0229

Genes: glj:GKIL_2080, psec:CCOS191_0254, pacr:FXN63_13295, amyy:YIM_39185, psuu:Psuf_059700, nmv:NITMOv2_0229